# Photosynthesis > photophosphorylation > photosystem II > assembly > HCF244-OHP assembly factor complex > component OHP1

Organism: Arabidopsis thaliana
Source: MapMan bin assignment (MapMan store resource 532)

Genes assigned to this bin (1):
- OHP (one helix protein)

Identifier: 1.1.1.3.7.2
Parent bin: Photosynthesis > photophosphorylation > photosystem II > assembly > HCF244-OHP assembly factor complex
